Other glycan degradation - Apteryx mantelli mantelli (North Island brown kiwi)
KEGG pathway aam00511
Organism: Apteryx mantelli mantelli (North Island brown kiwi) (Eukaryotes > Animals > Birds > Palaeognathae)
Derived from the reference map by orthology, which does not show that the pathway is active here.
Class: Metabolism > Glycan biosynthesis and metabolism

[Genes]
NEU2 (106484454): neuraminidase 2 [K12357; EC 3.2.1.18]
NEU4 (106492617): neuraminidase 4 [K12357; EC 3.2.1.18]
GLB1 (106488991): galactosidase beta 1 [K12309; EC 3.2.1.23]
HEXA (106486111): hexosaminidase subunit alpha [K12373; EC 3.2.1.52]
106496006: beta-hexosaminidase subunit beta-like [K12373; EC 3.2.1.52]
HEXDC (106499380): hexosaminidase D [K14459; EC 3.2.1.52]
MAN2C1 (106496474): mannosidase alpha class 2C member 1 [K01191; EC 3.2.1.24]
MAN2B1 (106498060): mannosidase alpha class 2B member 1 [K12311; EC 3.2.1.24]
MAN2B2 (106498768): mannosidase alpha class 2B member 2 [K12312; EC 3.2.1.24]
MANBA (106491981): mannosidase beta [K01192; EC 3.2.1.25]
FUCA2 (106497902): fucosidase, alpha-L- 2, plasma [K01206; EC 3.2.1.51]
FUCA1 (106493293): fucosidase, alpha-L- 1, tissue [K01206; EC 3.2.1.51]
AGA (106484055): aspartylglucosaminidase [K01444; EC 3.5.1.26]
GBA (106494328): glucosylceramidase beta [K01201; EC 3.2.1.45]
106497859: glucosylceramidase-like [K01201; EC 3.2.1.45]
GBA2 (106493424): glucosylceramidase beta 2 [K17108; EC 3.2.1.45]
